Organism: Pseudomonas baltica. Proteins placed by automatic annotation (unreviewed entries).

Sub-pathway: phosphatidylethanolamine from CDP-diacylglycerol
Step 2 of 2: phosphatidylserine decarboxylase (EC 4.1.1.65). Genes: psd (H7993_16090, A0A7X1KUM5)
  a 1,2-diacyl-sn-glycero-3-phospho-L-serine + H(+) = a 1,2-diacyl-sn-glycero-3-phosphoethanolamine + CO2 [RHEA:20828]

Pathway: phosphatidylethanolamine biosynthesis (phospholipid metabolism) in Pseudomonas baltica.
